RNA biosynthesis > transcriptional regulation > transcription factor (HRT)
Durio zibethinus, MapMan bin assignment (PLAZA 5.0)

Identifier: 15.5.40
Parent bin: RNA biosynthesis > transcriptional regulation

Genes assigned to this bin (2):
- Duzib150G0429
- Duzib168G0645
